L-valine degradation in Melanocharis versteri

Class: Amino-acid degradation. Proteins placed by automatic annotation (unreviewed entries).

Member: 3-hydroxyisobutyryl-CoA hydrolase (EC 3.1.2.4). Genes: Hibch (MELVER_R10874, A0A7K7ZMS6)
  3-hydroxy-2-methylpropanoyl-CoA + H2O = 3-hydroxy-2-methylpropanoate + CoA + H(+) [RHEA:20888]
